L-histidine degradation into L-glutamate in Myroides phaeus

Class: Amino-acid degradation. Proteins placed by automatic annotation (unreviewed entries).

Sub-pathway: N-formimidoyl-L-glutamate from L-histidine
Step 1 of 3: histidine ammonia-lyase (EC 4.3.1.3). Genes: SAMN05421818_11088 (A0A1G8EF75)
  L-histidine = trans-urocanate + NH4(+) [RHEA:21232]
Step 2 of 3: urocanate hydratase (EC 4.2.1.49). Genes: SAMN05421818_102105 (A0A1G8BJU4)
  4-imidazolone-5-propanoate = trans-urocanate + H2O [RHEA:13101]
Step 3 of 3: imidazolonepropionase (EC 3.5.2.7). Genes: hutI (SAMN05421818_10521, A0A1G8CUP1)
  4-imidazolone-5-propanoate + H2O = N-formimidoyl-L-glutamate [RHEA:23660]
